Glycogen biosynthesis in Kribbella rubisoli

Class: Glycan biosynthesis. Proteins placed by automatic annotation (unreviewed entries).

Member: glucose-1-phosphate adenylyltransferase (EC 2.7.7.27). Genes: glgC (EV645_0950, A0A4Q7X6Q1)
  alpha-D-glucose 1-phosphate + ATP + H(+) = ADP-alpha-D-glucose + diphosphate [RHEA:12120]
Member: maltokinase (EC 2.7.1.175). Genes: EV645_7377 (A0A4Q7W2F9)
  D-maltose + ATP = alpha-maltose 1-phosphate + ADP + H(+) [RHEA:31915]
Other members. Genes: glgB (EV645_7374, A0A4Q7W2T2)
